EMBL GEMs Neorickettsia helminthoeca str Oregon: Methionine Metabolism
Organism: Neorickettsia helminthoeca str Oregon
3 reactions and 1 gene.
The model file names no subsystems; reactions are grouped by the subsystem or pathway that their identifiers have in BiGG, VMH, KEGG or MetaCyc, so a group may be only a fragment of its pathway.

1. Adenosylhomocysteinase, EC 3.3.1.1
   S-Adenosyl-L-homocysteine + H2O <=> Adenosine + L-Homocysteine  (cytosol)

2. METS, EC 2.1.1.13
   5-Methyltetrahydrofolate + L-Homocysteine => L-Methionine + 5,6,7,8-Tetrahydrofolate  (cytosol)

3. Methionine adenosyltransferase, EC 2.5.1.6
   ATP + H2O + L-Methionine => S-Adenosyl-L-methionine + Phosphate + Diphosphate  (cytosol)
   Genes: WP_038559441.1